Prevotella sp. Rep29
====================

Carbohydrate-active enzymes of this genome, by CAZy family (locus or protein name [GenBank protein]).
Taxonomy ID: 2691580
Lineage: cellular organisms; Bacteria; Pseudomonadati; FCB group; Bacteroidota/Chlorobiota group; Bacteroidota; Bacteroidia; Bacteroidales; Prevotellaceae; Prevotella; unclassified Prevotella
Glycoside Hydrolases (GH) in 39 proteins; GlycosylTransferases (GT) in 49 proteins; Polysaccharide Lyases (PL) in 1 proteins; Carbohydrate Esterases (CE) in 3 proteins; Carbohydrate-Binding Modules (CBM) in 7 proteins

GH2
  GRF55_05145 [QYR10514.1]
  GRF55_10185 [QYR11818.1]
GH3
  GRF55_05140 [QYR10513.1]
  GRF55_01995 [QYR09959.1]
GH5+CBM72
  GRF55_07185 [QYR10889.1]
GH13
  GRF55_04615 [QYR10422.1]
GH18
  GRF55_08310 [QYR11088.1]
  GRF55_00435 [QYR11686.1]
GH20
  GRF55_08255 [QYR11078.1]
  GRF55_10995 [QYR11828.1]
  GRF55_08545 [QYR11130.1]
  GRF55_03590 [QYR10246.1]
GH23
  GRF55_04470 [QYR10396.1]
GH23+CBM50
  GRF55_08950 [QYR11195.1]
GH25
  GRF55_07800 [QYR10996.1]
  GRF55_04175 [QYR10351.1]
GH29
  GRF55_02575 [QYR10064.1]
  GRF55_05155 [QYR11751.1]
  GRF55_11005 [QYR11568.1]
GH33
  GRF55_04370 [QYR10380.1]
  GRF55_03015 [QYR10145.1]
GH57
  GRF55_07430 [QYR10934.1]
GH73+CBM50
  GRF55_05315 [QYR10545.1]
GH78
  GRF55_05675 [QYR10611.1]
GH89
  GRF55_01500 [QYR09867.1]
GH92
  GRF55_07645 [QYR10970.1]
  GRF55_07380 [QYR10924.1]
  GRF55_05160 [QYR10516.1]
GH95
  GRF55_10590 [QYR11822.1]
GH97
  GRF55_05190 [QYR10522.1]
  GRF55_01645 [QYR09892.1]
GH106
  GRF55_05670 [QYR10610.1]
GH109
  GRF55_10770 [QYR11531.1]
GH125
  GRF55_07375 [QYR10923.1]
GH130
  GRF55_04485 [QYR10399.1]
GH133
  GRF55_07440 [QYR11774.1]
GH163
  GRF55_05150 [QYR10515.1]
GT2
  GRF55_08210 [QYR11069.1]
  GRF55_04275 [QYR10365.1]
  GRF55_03960 [QYR10314.1]
  GRF55_01285 [QYR09831.1]
  GRF55_06360 [QYR10735.1]
  GRF55_10445 [QYR11820.1]
  GRF55_08235 [QYR11074.1]
  GRF55_03950 [QYR10312.1]
  GRF55_09360 [QYR11271.1]
  GRF55_06385 [QYR10740.1]
  GRF55_07030 [QYR10858.1]
  GRF55_03910 [QYR10304.1]
  GRF55_06295 [QYR10723.1]
  GRF55_03990 [QYR10319.1]
  GRF55_06480 [QYR10757.1]
  GRF55_10415 [QYR11466.1]
  GRF55_04000 [QYR10321.1]
  GRF55_03955 [QYR10313.1]
  GRF55_03745 [QYR10271.1]
  GRF55_03930 [QYR10308.1]
  GRF55_10920 [QYR11556.1]
  GRF55_08225 [QYR11072.1]
  GRF55_03925 [QYR10307.1]
  GRF55_06365 [QYR10736.1]
  GRF55_04640 [QYR10427.1]
  GRF55_03935 [QYR10309.1]
  GRF55_08075 [QYR11045.1]
  GRF55_07025 [QYR10857.1]
GT4
  GRF55_07435 [QYR10935.1]
  GRF55_04005 [QYR10322.1]
  GRF55_08215 [QYR11070.1]
  GRF55_08230 [QYR11073.1]
  GRF55_06380 [QYR10739.1]
  GRF55_10915 [QYR11555.1]
  GRF55_04010 [QYR10323.1]
  GRF55_06390 [QYR10741.1]
GT5
  GRF55_06245 (fragment) [QYR10714.1]
GT19
  GRF55_08915 (LpxB) [QYR11189.1]
GT28
  GRF55_00255 (MurG) [QYR09656.1]
GT30
  GRF55_10020 [QYR11391.1]
GT35
  GRF55_05505 (GlgP) [QYR10579.1]
GT51
  GRF55_07115 [QYR10875.1]
  GRF55_04475 [QYR10397.1]
  GRF55_03640 (MtgA) [QYR10254.1]
GT119
  GRF55_01835 [QYR09929.1]
  GRF55_00250 [QYR09655.1]
GT122
  GRF55_03995 [QYR10320.1]
GTnc
  GRF55_05065 [QYR10500.1]
  GRF55_11375 [QYR11630.1]
PL1
  GRF55_11130 [QYR11586.1]
CE4
  GRF55_08535 [QYR11128.1]
CE11
  GRF55_07100 [QYR10872.1]
CE20
  GRF55_08790 [QYR11801.1]
CBM48+GH13
  GRF55_06330 [QYR11762.1]
CBM50
  GRF55_06105 [QYR10688.1]
  GRF55_10950 [QYR11826.1]
CBMnc+GH77
  GRF55_10870 [QYR11547.1]